EMBL GEMs Prevotella corporis DSM 18810 JCM 8529: Nucleotide Metabolism
Organism: Prevotella corporis DSM 18810 JCM 8529
4 reactions and 4 genes.
The model file names no subsystems; reactions are grouped by the subsystem or pathway that their identifiers have in BiGG, VMH, KEGG or MetaCyc, so a group may be only a fragment of its pathway.

- AMP + Inorganic triphosphate ⇌ ADP + Diphosphate in the cytosol. Adenylate kinase (Inorganic triphosphate) (EC 2.7.4.3), encoded by H515_RS0105055.
- CMP + H+ + H2O → Ammonium + UMP in the cytosol. CMP deaminase (EC 3.5.4.12), encoded by H515_RS0107115.
- ATP + Ammonium + UTP → ADP + CTP + 2 H+ + Phosphate in the cytosol. CTP synthase  NH3 (EC 6.3.4.2), encoded by H515_RS0105695.
- H+ + H2O + 5-Methylcytosine ⇌ Ammonium + Thymine in the cytosol. 5-Methylcytosine aminohydrolase (EC 3.5.4.1), encoded by H515_RS0107730.